CDP-diacylglycerol biosynthesis in Thermonema lapsum

Class: Phospholipid metabolism. Proteins placed by automatic annotation (unreviewed entries).

Sub-pathway: CDP-diacylglycerol from sn-glycerol 3-phosphate
Step 3 of 3: phosphatidate cytidylyltransferase (EC 2.7.7.41). Genes: FHS56_000845 (A0A846MPG2)
  a 1,2-diacyl-sn-glycero-3-phosphate + CTP + H(+) = a CDP-1,2-diacyl-sn-glycerol + diphosphate [RHEA:16229]
